Menaquinone biosynthesis in Bergeyella zoohelcum ATCC 43767

Class: Quinol/quinone metabolism. Proteins placed by automatic annotation (unreviewed entries).

Sub-pathway: menaquinol from 1,4-dihydroxy-2-naphthoate
Step 1 of 2: 1,4-dihydroxy-2-naphthoate polyprenyltransferase (EC 2.5.1.74). Genes: menA (HMPREF9699_01225, K1LXM3)
  an all-trans-polyprenyl diphosphate + 1,4-dihydroxy-2-naphthoate + H(+) = a 2-demethylmenaquinol + CO2 + diphosphate [RHEA:26478]
Step 2 of 2: demethylmenaquinone methyltransferase (EC 2.1.1.163). Genes: menG (HMPREF9699_01087, K1LRR5)
  a 2-demethylmenaquinol + S-adenosyl-L-methionine = a menaquinol + S-adenosyl-L-homocysteine + H(+) [RHEA:42640]

Not placed at a step:
Member: 2-succinyl-5-enolpyruvyl-6-hydroxy-3-cyclohexene-1-carboxylic-acid synthase (EC 2.2.1.9). Genes: menD (HMPREF9699_00526, K1LV64)
  isochorismate + 2-oxoglutarate + H(+) = 5-enolpyruvoyl-6-hydroxy-2-succinyl-cyclohex-3-ene-1-carboxylate + CO2 [RHEA:25593]
Member: 1,4-dihydroxy-2-naphthoyl-CoA synthase (EC 4.1.3.36). Genes: menB (HMPREF9699_01540, K1LGX3)
  2-succinylbenzoyl-CoA + H(+) = 1,4-dihydroxy-2-naphthoyl-CoA + H2O [RHEA:26562]
